A KEGG organism pathway
Organism: Luteibacter rhizovicinus DSM 16549 (Prokaryotes > Bacteria > other Gammaproteobacteria > Luteibacter)
Genes are placed on KEGG's reference pathway by orthology. The organism may not use every step.

## Interactions and regulation (reference wiring, genes placed by orthology)
  Key: -> activation, -| inhibition, => induced expression, =| repressed expression, --- binding, -+- dissociation, ..> indirect effect, -/- lost interaction, ... state change.
  Sulfate/Thiosulfate is linked to the complex of BJI69_19635 [cysA] + BJI69_19630 [cysW] + BJI69_19625 [cysU] (relation type not given)
  Orthophosphate is linked to the complex of BJI69_15170 [pstB] + BJI69_15175 [pstA] + BJI69_15180 [pstC] + BJI69_10335 [pstS]/BJI69_15185 [pstS] (relation type not given)
  Orthophosphoric monoester is linked to BJI69_03235 [phnD] (relation type not given)
  Lipopolysaccharide is linked to the complex of BJI69_11330 [wzt] + BJI69_11325 [wzm] (relation type not given)
  Sodium cation is linked to the complex of BJI69_09230 [natA] + BJI69_09235 [natB] (relation type not given)
  Fe3+ is linked to the complex of BJI69_15385 [afuC] + BJI69_15380 [afuB] + BJI69_15390 [afuA] (relation type not given)
  Molybdate is linked to the complex of BJI69_06465 [modC] + BJI69_06470 [modB] + BJI69_06475 [modA] (relation type not given)
  Lipoprotein is linked to the complex of BJI69_16745 [lolD] + BJI69_16740 [lolC_E_F] (relation type not given)
  Lipopolysaccharide is linked to the complex of BJI69_11620 [lptB] + BJI69_02505 [lptG] + BJI69_02500 [lptF] (relation type not given)
  Heme is linked to the complex of BJI69_16650 [ccmA] + BJI69_16645 [ccmB] + BJI69_16640 [ccmC] (relation type not given)
  Maltose/Maltodextrin is linked to ugpC (relation type not given)
  Betaine/Choline/L-Proline is linked to the complex of BJI69_03790 [opuA] + BJI69_03785 [opuBD]/BJI69_03795 [opuBD] + BJI69_03800 [opuC] (relation type not given)
  Galactose oligosaccharide/Cyclomaltodextrin/Maltodextrin is linked to ugpC (relation type not given)
  Melibiose/Raffinose/Isomaltotriose is linked to ugpC (relation type not given)
  Mannitol/D-Sorbitol is linked to ugpC (relation type not given)
  D-Methionine is linked to the complex of BJI69_16805 [metN] + BJI69_16800 [metI] + BJI69_16795 [metQ] (relation type not given)
  Sucrose/Maltose/alpha,alpha-Trehalose is linked to ugpC (relation type not given)
  Cellobiose is linked to ugpC (relation type not given)
  alpha-1,5-L-Arabinobiose/alpha-1,5-L-Arabinotriose/alpha-1,5-L-Arabinotetraose is linked to ugpC (relation type not given)
  Chitobiose is linked to ugpC (relation type not given)
  Phospholipid is linked to the complex of BJI69_11465 [mlaF]/BJI69_09855 [mlaF] + BJI69_11470 [mlaE]/BJI69_09860 [mlaE] + BJI69_09870 [mlaC] + BJI69_11460 [mlaD]/BJI69_09865 [mlaD] + BJI69_09875 [mlaB] (relation type not given)
  D-Glucose/D-Mannose is linked to ugpC (relation type not given)
  L-Arabinose is linked to the complex of araG + BJI69_09275 [araH] + BJI69_09285 [araF] (relation type not given)
  D-Xylose is linked to the complex of BJI69_04095 [xylG] + BJI69_04090 [xylH] + BJI69_04100 [xylF] (relation type not given)
  AI-2/D-Ribose/D-Xylose is linked to the complex of BJI69_07350 [rbsA] + rbsC + BJI69_07340 [rbsB] (relation type not given)
  AI-2 is linked to the complex of BJI69_06695 [lsrA] + BJI69_06685 [lsrD] + BJI69_06690 [lsrC] + BJI69_06680 [lsrB] (relation type not given)

## Genes
  BJI69_19620: ABC transporter permease [K23163]
  BJI69_19625: sulfate ABC transporter permease subunit CysT [K02046]
  BJI69_19630: sulfate ABC transporter permease subunit CysW [K02047]
  BJI69_19635: sulfate ABC transporter ATP-binding protein [K02045; EC 7.3.2.3]
  BJI69_06475: molybdate ABC transporter substrate-binding protein [K02020]
  BJI69_06470: molybdenum ABC transporter permease subunit [K02018]
  BJI69_06465: ABC transporter ATP-binding protein [K02017; EC 7.3.2.5]
  BJI69_15390: iron ABC transporter substrate-binding protein [K02012]
  BJI69_15380: ABC transporter permease [K02011]
  BJI69_15385: ABC transporter ATP-binding protein [K02010; EC 7.2.2.7]
  BJI69_03800: ABC transporter substrate-binding protein [K05845]
  BJI69_03785: osmoprotectant uptake system permease [K05846]
  BJI69_03795: hypothetical protein [K05846]
  BJI69_03790: hypothetical protein [K05847; EC 7.6.2.9]
  ugpC (BJI69_05390): sn-glycerol-3-phosphate ABC transporter ATP-binding protein UgpC [K10112; EC 7.5.2.-]
  BJI69_09870: toluene tolerance protein [K07323]
  BJI69_11460: ABC transporter permease [K02067]
  BJI69_09865: outer membrane lipid asymmetry maintenance protein MlaD [K02067]
  BJI69_11470: ABC transporter permease [K02066]
  BJI69_09860: ABC transporter permease [K02066]
  BJI69_09875: hypothetical protein [K07122]
  BJI69_11465: ABC transporter ATP-binding protein [K02065]
  BJI69_09855: ABC transporter ATP-binding protein [K02065]
  BJI69_07340: D-ribose ABC transporter substrate-binding protein [K10439]
  rbsC (BJI69_07345): ribose ABC transporter permease [K10440]
  BJI69_07350: D-xylose ABC transporter ATP-binding protein [K10441; EC 7.5.2.7]
  BJI69_07355: D-ribose pyranase [K06726; EC 5.4.99.62]
  BJI69_09285: sugar ABC transporter substrate-binding protein [K10537]
  BJI69_09275: L-arabinose ABC transporter permease AraH [K10538]
  araG (BJI69_09280): L-arabinose ABC transporter ATP-binding protein AraG [K10539; EC 7.5.2.12]
  BJI69_04100: D-xylose ABC transporter substrate-binding protein [K10543]
  BJI69_04090: sugar ABC transporter permease [K10544]
  BJI69_04095: xylose ABC transporter ATP-binding protein [K10545; EC 7.5.2.10]
  BJI69_10335: hypothetical protein [K02040]
  BJI69_15185: phosphate ABC transporter substrate-binding protein PstS [K02040]
  BJI69_15180: phosphate ABC transporter permease subunit PstC [K02037]
  BJI69_15175: phosphate ABC transporter, permease protein PstA [K02038]
  BJI69_15170: phosphate ABC transporter ATP-binding protein [K02036; EC 7.3.2.1]
  BJI69_03235: phosphonate ABC transporter substrate-binding protein [K02044]
  BJI69_16795: methionine ABC transporter substrate-binding protein [K02073]
  BJI69_16800: metal ABC transporter permease [K02072]
  BJI69_16805: methionine ABC transporter ATP-binding protein [K02071]
  BJI69_06680: hypothetical protein [K10555]
  BJI69_06690: hypothetical protein [K10556]
  BJI69_06685: hypothetical protein [K10557]
  BJI69_06695: hypothetical protein [K10558]
  BJI69_11325: ABC transporter [K09690]
  BJI69_11330: sugar ABC transporter ATP-binding protein [K09691; EC 7.5.2.14]
  BJI69_09235: ABC transporter permease [K09696]
  BJI69_09230: ABC transporter [K09697; EC 7.2.2.4]
  BJI69_16740: cell division protein FtsX [K09808]
  BJI69_16745: lipoprotein releasing system, ATP-binding protein [K09810; EC 7.6.2.-]
  BJI69_16635: heme exporter protein CcmD [K02196]
  BJI69_16640: heme ABC transporter permease [K02195]
  BJI69_16645: heme exporter protein CcmB [K02194]
  BJI69_16650: heme ABC exporter, ATP-binding protein CcmA [K02193; EC 7.6.2.5]
  BJI69_02500: LPS export ABC transporter permease LptF [K07091]
  BJI69_02505: LPS export ABC transporter permease LptG [K11720]
  BJI69_11620: LPS export ABC transporter ATP-binding protein [K06861; EC 7.5.2.5]
  BJI69_05305: cell division protein [K09811]
  BJI69_05310: cell division ATP-binding protein FtsE [K09812]
  BJI69_20310: lipid A export permease/ATP-binding protein MsbA [K11085; EC 7.5.2.6]
  BJI69_15765: multidrug ABC transporter ATP-binding protein [K18893]

Name of this pathway: ABC transporters - Luteibacter rhizovicinus DSM 16549
KEGG pathway lrz02010
Class: Environmental Information Processing > Membrane transport
